Multi-process regulation > Programmed Cell Death (PCD) system > vacuole-mediated cell death > cysteine proteinase (VPE)
Cucumis sativus L., MapMan bin assignment (PLAZA 5.0)

Identifier: 27.2.4.1
Parent bin: Multi-process regulation > Programmed Cell Death (PCD) system > vacuole-mediated cell death

Genes assigned to this bin (2):
- CsaV3_2G025690
- CsaV3_5G003910
